Refsum disease pathway
Rattus rattus, Rat Genome Database Pathway Ontology annotations

An autosomal recessive disorder due to alterations in peroxisomal metabolic pathways manifesting in hearing loss and impaired vision.

Identifier: PW:0001705
Synonyms: Heredopathia atactica polyneuritiformis pathway; HMSN type IV pathway; HSMN IV pathway; Refsum's disease pathway
Parent terms: is a inborn error of brain metabolic pathway
Evidence codes: ISO sequence orthology

Genes annotated directly: ISO from SMPDB (5):
- Abcd1 (ATP binding cassette subfamily D member 1)
- Abcd2 (ATP binding cassette subfamily D member 2)
- Hacl1 (2-hydroxyacyl-CoA lyase 1)
- Phyh (phytanoyl-CoA 2-hydroxylase)
- Slc27a2 (solute carrier family 27 member 2)
